2697500.4 (emmamglass/ProbioticsAndWomensHealth): Pyrimidine metabolism
Organism: Bhargavaea massiliensis
72 reactions and 66 genes.
The model file names no subsystems; reactions are grouped by the subsystem or pathway that their identifiers have in BiGG, VMH, KEGG or MetaCyc, so a group may be only a fragment of its pathway.
Gene identifiers with a prefix, such as ocn:CUC15_17340, appear to be sequence matches in KEGG and can belong to other species.

reaction | equation | compartment | EC | gene rule | PMID
rxn32982_c: Cytidine-5'-Monophosphate Phosphohydrolase | H2O + CMP => Cytidine + Phosphate | cytosol | 3.1.3.5, 3.1.3.91 | ocn:CUC15_17340 or beo:BEH_06365 or bana:BARAN1_0251 or bcir:C2I06_22655 or pmar:B0X71_14815 or pmat:BBI11_06660 or bpus:UP12_04735 or nmk:CHR53_23625 or balt:CFN77_04650 or ibu:IB211_02952c | -
rxn33463_c: Cytidine Deaminase | H2O + H+ + Cytidine <=> NH3 + Uridine | cytosol | 3.5.4.5 | sagp:V193_04415 or pgq:FK545_15870 or dau:Daud_2046 | -
rxn00715_c: ITP:uridine 5'-phosphotransferase | ITP + Uridine <=> H+ + IDP + UMP | cytosol | 2.7.1.48 | pdg:BCM40_09260 | -
rxn00707_c: ITP:cytidine 5'-phosphotransferase | ITP + Cytidine <=> CMP + H+ + IDP | cytosol | 2.7.1.48 | pdg:BCM40_09260 | -
rxn31059_c: Rxnqt-4150 | UMP + H2O => Uridine + Phosphate | cytosol | 3.1.3.5 | ocn:CUC15_17340 or beo:BEH_06365 or bana:BARAN1_0251 or bcir:C2I06_22655 or pmar:B0X71_14815 or pmat:BBI11_06660 or bpus:UP12_04735 or nmk:CHR53_23625 or balt:CFN77_04650 or ibu:IB211_02952c | -
rxn01679_c: dUTP:uridine 5'-phosphotransferase | Uridine + dUTP <=> H+ + UMP + dUDP | cytosol | 2.7.1.48 | pdg:BCM40_09260 | -
rxn32095_c: Ump Kinase | ATP + H+ + UMP <=> ADP + UDP | cytosol | 2.7.4.14, 2.7.4.22, 2.7.4.4 | bsm:BSM4216_2363 or paek:D3873_05010 | -
rxn01370_c: dGTP:uridine 5'-phosphotransferase | dGTP + Uridine <=> H+ + UMP + dGDP | cytosol | 2.7.1.48 | pdg:BCM40_09260 | -
rxn38833_c: GTP:uridine 5'-phosphotransferase | GTP + Uridine <=> GDP + H+ + UMP | cytosol | 2.7.1.48 | pdg:BCM40_09260 | -
rxn00712_c: UTP:uridine 5'-phosphotransferase | UTP + Uridine <=> UDP + H+ + UMP | cytosol | 2.7.1.48 | pdg:BCM40_09260 | -
rxn01674_c: dCTP:uridine 5'-phosphotransferase | Uridine + dCTP <=> H+ + UMP + dCDP | cytosol | 2.7.1.48 | pdg:BCM40_09260 | -
rxn01516_c: dTTP:uridine 5'-phosphotransferase | Uridine + TTP <=> H+ + UMP + dTDP | cytosol | 2.7.1.48 | pdg:BCM40_09260 | -
rxn38831_c: ATP:uridine 5'-phosphotransferase | ATP + Uridine <=> ADP + H+ + UMP | cytosol | 2.7.1.48 | pdg:BCM40_09260 | -
rxn01129_c: dATP:uridine 5'-phosphotransferase | dATP + Uridine <=> H+ + UMP + dADP | cytosol | 2.7.1.48 | pdg:BCM40_09260 | -
rxn01128_c: dATP:cytidine 5'-phosphotransferase | dATP + Cytidine <=> CMP + H+ + dADP | cytosol | 2.7.1.48 | pdg:BCM40_09260 | -
rxn32898_c: Dtdp Phosphotransferase | dTDP + ATP <=> TTP + ADP | cytosol | 2.7.4.6 | psyh:D0S48_03670 | -
rxn01515_c: dTTP:cytidine 5'-phosphotransferase | TTP + Cytidine <=> CMP + H+ + dTDP | cytosol | 2.7.1.48 | pdg:BCM40_09260 | -
rxn33672_c: Thymidylate Kinase | ATP + H+ + dTMP <=> ADP + dTDP | cytosol | 2.7.4.12, 2.7.4.13, 2.7.4.9 | psyh:D0S48_12150 or erz:ER308_07000 | -
rxn30430_c: 2'-Deoxycytidine diphosphate:oxidized-thioredoxin 2'-oxidoreductase | CDP + trdrd <=> dCDP + H2O + trdox | cytosol | 1.17.4.1 | spop:SporoP37_00695 or spor:SporoP33_10880 or mkr:MKOR_38700 or sure:SporoP32a_11555 | -
rxn28376_c: Cytidylate Kinase | ATP + H+ + dCMP <=> ADP + dCDP | cytosol | 2.7.4.14, 2.7.4.25 | bsm:BSM4216_2363 | -
rxn32308_c: Dcdp Phosphotransferase | ATP + dCDP <=> dCTP + ADP | cytosol | 2.7.4.6 | psyh:D0S48_03670 | -
rxn01705_c: dCTP:cytidine 5'-phosphotransferase | dCTP + Cytidine <=> CMP + H+ + dCDP | cytosol | 2.7.1.48 | pdg:BCM40_09260 | -
rxn01221_c: dCDP nucleotidohydrolase | H2O + dCDP => Phosphate + 2 H+ + dCMP | cytosol | 3.6.1.12, 3.6.1.6 | mum:FCL38_23825 | -
rxn29952_c: 5'-Nucleotidase (Dcmp) | dCMP + H2O => Deoxycytidine + Phosphate | cytosol | 3.1.3.-, 3.1.3.5 | ocn:CUC15_17340 or beo:BEH_06365 or bana:BARAN1_0251 or bcir:C2I06_22655 or pmar:B0X71_14815 or pmat:BBI11_06660 or bpus:UP12_04735 or cth:Cthe_2359 or nmk:CHR53_23625 or balt:CFN77_04650 or ibu:IB211_02952c | -
rxn01800_c: Deoxycytidine aminohydrolase | H2O + H+ + Deoxycytidine <=> NH3 + Deoxyuridine | cytosol | 3.5.4.14, 3.5.4.5 | sagp:V193_04415 or pgq:FK545_15870 or dau:Daud_2046 | -
rxn01799_c: deoxyuridine:orthophosphate 2-deoxy-D-ribosyltransferase | Phosphate + Deoxyuridine <=> Uracil + deoxyribose-1-phosphate | cytosol | 2.4.2.1, 2.4.2.23, 2.4.2.3 | saca:FFV09_12965 or baco:OXB_2531 or spsy:AZE41_13750 | -
rxn30752_c: 5-ribosyluracil 5-phosphate synthetase | Uracil + ribose-5-phosphate <=> H2O + Pseudouridine 5'-phosphate | cytosol | 3.2.-.-, 4.2.1.70 | rst:ATY39_05485 | -
rxn02375_c: ATP:pseudouridine 5'-phosphotransferase | Pseudouridine + ATP <=> Pseudouridine 5'-phosphate + ADP + H+ | cytosol | 2.7.1.83 | ppla:BBI15_00520 | -
rxn29942_c: UMP diphosphorylase | Uracil + PRPP => PPi + H+ + UMP | cytosol | 2.4.2.9 | spsy:AZE41_19485 or spsy:AZE41_15930 | -
rxn01366_c: Uridine:Phosphate Alpha-D-Ribosyltransferase | Phosphate + Uridine <=> Uracil + Ribose 1-phosphate | cytosol | 2.4.2.2, 2.4.2.3 | spsy:AZE41_13750 | -
rxn01648_c: Cytidine:orthophosphate alpha-D-ribosyltransferase | Cytosine + Ribose 1-phosphate => Phosphate + Cytidine | cytosol | 2.4.2.2 | spsy:AZE41_13750 | -
rxn00368_c: UTP:cytidine 5'-phosphotransferase | UTP + Cytidine <=> UDP + CMP + H+ | cytosol | 2.7.1.48 | pdg:BCM40_09260 | -
rxn01706_c: dUTP:cytidine 5'-phosphotransferase | dUTP + Cytidine <=> CMP + H+ + dUDP | cytosol | 2.7.1.48 | pdg:BCM40_09260 | -
rxn30431_c: 2'-Deoxyuridine 5'-diphosphate:oxidized-thioredoxin | trdrd + UDP <=> dUDP + trdox + H2O | cytosol | 1.17.4.1 | spop:SporoP37_00695 or spor:SporoP33_10880 or mkr:MKOR_38700 or sure:SporoP32a_11555 | -
rxn33340_c: Dudp Phosphotransferase | ATP + dUDP <=> dUTP + ADP | cytosol | 2.7.4.6 | psyh:D0S48_03670 | -
rxn32257_c: Dutp Pyrophosphatase | H2O + dUTP => PPi + 2 H+ + dUMP | cytosol | 3.6.1.19, 3.6.1.23 | ntr:B0W44_04475 or plx:CW734_08280 | -
rxn29956_c: 5'-Nucleotidase (Dump) | dUMP + H2O => Deoxyuridine + Phosphate | cytosol | 3.1.3.5 | ocn:CUC15_17340 or beo:BEH_06365 or bana:BARAN1_0251 or bcir:C2I06_22655 or pmar:B0X71_14815 or pmat:BBI11_06660 or bpus:UP12_04735 or cth:Cthe_2359 or nmk:CHR53_23625 or balt:CFN77_04650 or ibu:IB211_02952c | -
rxn01518_c: ATP:deoxyuridine 5'-phosphotransferase | ATP + Deoxyuridine <=> ADP + H+ + dUMP | cytosol | 2.7.1.21 | baco:OXB_1421 | -
rxn30447_c: ATP:dUMP phosphotransferase | ATP + H+ + dUMP <=> ADP + dUDP | cytosol | 2.7.4.4, 2.7.4.9 | psyh:D0S48_12150 or erz:ER308_07000 | -
rxn31917_c: Dcmp Aminohydrolase | H2O + H+ + dCMP <=> NH3 + dUMP | cytosol | 3.5.4.12 | play:DNR44_013195 | -
rxn32556_c: 5,10-Methylenetetrahydrofolate:dUMP C-methyltransferase | 5-10-Methylenetetrahydrofolate + dUMP => dTMP + Dihydrofolate | cytosol | 2.1.1.45 | panc:E2636_08600 | -
rxn29955_c: 5'-nucleotidase (dTMP) | dTMP + H2O => Thymidine + Phosphate | cytosol | 3.1.3.35, 3.1.3.5 | ocn:CUC15_17340 or beo:BEH_06365 or bana:BARAN1_0251 or bcir:C2I06_22655 or pmar:B0X71_14815 or pmat:BBI11_06660 or bpus:UP12_04735 or cth:Cthe_2359 or nmk:CHR53_23625 or balt:CFN77_04650 or ibu:IB211_02952c | -
rxn01143_c: ATP:thymidine 5'-phosphotransferase | Thymidine + ATP <=> dTMP + ADP + H+ | cytosol | 2.7.1.21 | baco:OXB_1421 | -
rxn01146_c: Thymidine:Phosphate Deoxy-Alpha-D-Ribosyltransferase | Phosphate + Thymidine <=> deoxyribose-1-phosphate + Thymine | cytosol | 2.4.2.2, 2.4.2.4 | spsy:AZE41_13750 | -
rxn01025_c: 5-Methylcytosine aminohydrolase | 5-Methylcytosine + H2O + H+ <=> Thymine + NH3 | cytosol | 3.5.4.1 | pln:Plano_0603 or sfa:Sfla_2548 | -
rxn32758_c: Thioredoxin Reductase (Nadph) | NADPH + H+ + trdox <=> NADP + trdrd | cytosol | 1.6.4.5, 1.8.1.9 | plt:Plut_1516 or gjf:M493_15990 or req:REQ_25220 or mcb:Mycch_2458 or cmr:Cycma_3226 or taci:TDSAC_0959 or rst:ATY39_03685 or tfa:BW733_11380 or mhib:MHIB_16910 or ccm:Ccan_01690 | -
rxn01510_c: dGTP:cytidine 5'-phosphotransferase | dGTP + Cytidine <=> CMP + H+ + dGDP | cytosol | 2.7.1.48 | pdg:BCM40_09260 | -
rxn00365_c: ATP:cytidine 5'-phosphotransferase | ATP + Cytidine <=> ADP + CMP + H+ | cytosol | 2.7.1.-, 2.7.1.213, 2.7.1.48 | pdg:BCM40_09260 | -
rxn00369_c: GTP:cytidine 5'-phosphotransferase | GTP + Cytidine <=> GDP + CMP + H+ | cytosol | 2.7.1.-, 2.7.1.48 | pdg:BCM40_09260 | -
rxn01220_c: ATP:deoxycitidine 5'-phosphotransferase | ATP + Deoxycytidine <=> ADP + H+ + dCMP | cytosol | 2.7.1.145, 2.7.1.74 | pmar:B0X71_00100 | -
rxn01222_c: dCTP nucleotidohydrolase | dCTP + H2O => PPi + 2 H+ + dCMP | cytosol | 3.6.1.12, 3.6.1.65, 3.6.1.9 | mum:FCL38_23825 | -
rxn38060_c: CARBPSYN-RXN | L-Glutamine + H2CO3 + H2O + 2 ATP => L-Glutamate + Carbamoylphosphate + 2 ADP + Phosphate + 2 H+ | cytosol | 6.3.5.5 | bthv:CQJ30_02710 or haxi:HAALTHF_04080n or pln:Plano_1953 or plx:CW734_11535 | -
rxn35448_c: ASPCARBTRANS-RXN | L-Aspartate + Carbamoylphosphate => Phosphate + H+ + N-Carbamoyl-L-aspartate | cytosol | 2.1.3.2 | spos:DV702_02280 or smag:AN936_04810 | -
rxn35449_c: Dihydroorotase | N-Carbamoyl-L-aspartate + H+ <=> S-Dihydroorotate + H2O | cytosol | 3.5.2.3 | msi:Msm_0997 or spor:SporoP33_13975 or xya:ET471_14455 | -
rxn01361_c: (S)-Dihydroorotate:Nad+ Oxidoreductase | NAD + S-Dihydroorotate <=> NADH + H+ + Orotate | cytosol | 1.3.1.14, 1.3.3.2 | mmh:Mmah_1462 or psyo:PB01_05955 | -
rxn38243_c: OPRT | PPi + H+ + Orotidylic acid <=> Orotate + PRPP | cytosol | 2.4.2.10 | plx:CW734_11515 | -
rxn16149_c: 3-Hydroxypropionate:Nadp+ Oxidoreductase | Hydracrylic acid + NADP <=> 3-Oxopropanoate + NADPH + H+ | cytosol | 1.1.1.-, 1.1.1.298 | lfa:LFA_0296 | -
rxn00717_c: Cytosine aminohydrolase | Cytosine + H2O + H+ => NH3 + Uracil | cytosol | 3.5.4.1 | pln:Plano_0603 or sfa:Sfla_2548 | -
rxn27766_c: Cytidylate Kinase | ATP + CMP + H+ <=> ADP + CDP | cytosol | 2.7.4.14, 2.7.4.25 | bsm:BSM4216_2363 | -
rxn32981_c: ATP:CDP phosphotransferase | ATP + CDP <=> ADP + CTP | cytosol | 2.7.4.6 | psyh:D0S48_03670 | -
rxn00367_c: Ctp Diphosphohydrolase (Diphosphate-Forming) | CTP + H2O => PPi + CMP + 2 H+ | cytosol | 3.6.1.-, 3.6.1.65, 3.6.1.8 | pbr:PB2503_09659 | -
rxn33550_c: ATP:UDP phosphotransferase | ATP + UDP <=> UTP + ADP | cytosol | 2.7.4.6 | psyh:D0S48_03670 | -
rxn33242_c: CTP synthase | H2O + ATP + L-Glutamine + UTP => ADP + Phosphate + L-Glutamate + CTP + 2 H+ | cytosol | 6.3.4.2 | pll:I858_010685 | -
rxn32058_c: Utp:Ammonia Ligase (Adp-Forming) | ATP + NH3 + UTP => ADP + Phosphate + CTP + 2 H+ | cytosol | 6.3.4.2 | pll:I858_010685 | -
rxn00463_c: Uridine triphosphate pyrophosphohydrolase | H2O + UTP => PPi + 2 H+ + UMP | cytosol | 3.6.1.19, 3.6.1.8 | pbr:PB2503_09659 | -
rxn00107_c: Atp:2'-Deoxy-5-Hydroxymethylcytidine-5'-Diphosphate Phosphotransferase | 2'-Deoxy-5-hydroxymethylcytidine-5'-diphosphate + ATP <=> 2'-Deoxy-5-hydroxymethylcytidine-5'-triphosphate + ADP | cytosol | 2.7.4.6 | psyh:D0S48_03670 | -
rxn38244_c: ODCase | Orotidylic acid + H+ => CO2 + UMP | cytosol | 4.1.1.23 | lyb:C3943_05705 | -
rxn29978_c: Udpglucose Pyrophosphohydrolase | H2O + UDP-glucose => 2 H+ + Glucose-1-phosphate + UMP | cytosol | 3.6.1.45, 3.6.1.8, 3.6.1.9 | pbr:PB2503_09659 | -
rxn19341_c: 2',3'-Cyclic UMP 3'-nucleotidohydrolase | 2',3'-Cyclic UMP + H2O <=> 3'-UMP + H+ | cytosol | 3.1.4.16 | bcir:C2I06_22655 or nmk:CHR53_23625 or ibu:IB211_02952c | -
rxn17767_c: 3'-nucleotidase (3'-UMP) | H2O + 3'-UMP => Phosphate + Uridine | cytosol | 3.1.3.6 | bcir:C2I06_22655 or nmk:CHR53_23625 or ibu:IB211_02952c | -
rxn19340_c: 2',3'-Cyclic CMP 3'-nucleotidohydrolase | 2',3'-Cyclic CMP + H2O <=> 3'-CMP + H+ | cytosol | 3.1.4.16 | bcir:C2I06_22655 or nmk:CHR53_23625 or ibu:IB211_02952c | -
rxn17766_c: 3'-nucleotidase (3'-cMP) | H2O + 3'-CMP => Phosphate + Cytidine | cytosol | 3.1.3.6 | bcir:C2I06_22655 or nmk:CHR53_23625 or ibu:IB211_02952c | -